Membrane Lipid Metabolism in Idiomarina planktonica CGMCC 1 12458
Subsystem of EMBL GEMs Idiomarina planktonica CGMCC 1 12458, a genome-scale metabolic model of Idiomarina planktonica CGMCC 1 12458. It holds 56 reactions and 26 genes.
The model file names no subsystems; reactions are grouped by the subsystem or pathway that their identifiers have in BiGG, VMH, KEGG or MetaCyc, so a group may be only a fragment of its pathway.

1. Acyl-CoA dehydrogenase (butanoyl-CoA), EC 1.3.99.3
   Butanoyl-CoA + FAD <-> Crotonoyl-CoA + FADH2  (cytosol)
   Genes: WP_086434080.1 or WP_086434122.1 or WP_086434604.1 or WP_086435052.1 or WP_086435547.1

2. 3-hydroxyacyl-CoA dehydratase (3-hydroxybutanoyl-CoA), EC 4.2.1.55
   (S)-3-Hydroxybutanoyl-CoA <-> Crotonoyl-CoA + H2O  (cytosol)
   Genes: WP_086433294.1 or WP_086434008.1

3. Acyl-CoA dehydrogenase (hexanoyl-CoA), EC 1.3.99.3
   FAD + Hexanoyl-CoA (n-C6:0CoA) <-> FADH2 + Trans-Hex-2-enoyl-CoA  (cytosol)
   Genes: WP_086434080.1 or WP_086434122.1 or WP_086434604.1 or WP_086435052.1 or WP_086435547.1

4. 3-hydroxyacyl-CoA dehydratase (3-hydroxyhexanoyl-CoA), EC 4.2.1.74
   (S)-3-Hydroxyhexanoyl-CoA <-> H2O + Trans-Hex-2-enoyl-CoA  (cytosol)
   Genes: WP_086433294.1 or WP_086434008.1

5. Acyl-CoA dehydrogenase (octanoyl-CoA), EC 1.3.99.3
   FAD + Octanoyl-CoA (n-C8:0CoA) <-> FADH2 + Trans-Oct-2-enoyl-CoA  (cytosol)
   Genes: WP_086434080.1 or WP_086434122.1 or WP_086434604.1 or WP_086435052.1 or WP_086435547.1

6. 3-hydroxyacyl-CoA dehydratase (3-hydroxyoctanoyl-CoA), EC 4.2.1.74
   (S)-3-Hydroxyoctanoyl-CoA <-> H2O + Trans-Oct-2-enoyl-CoA  (cytosol)
   Genes: WP_086433294.1 or WP_086434008.1

7. Acyl-CoA dehydrogenase (dodecanoyl-CoA), EC 1.3.99.3
   Dodecanoyl-CoA (n-C12:0CoA) + FAD -> Trans-Dodec-2-enoyl-CoA + FADH2  (cytosol)
   Genes: WP_086434080.1 or WP_086434122.1 or WP_086434604.1 or WP_086435052.1 or WP_086435547.1

8. 3-hydroxyacyl-CoA dehydratase (3-hydroxydodecanoyl-CoA), EC 4.2.1.74
   (S)-3-Hydroxydodecanoyl-CoA <-> Trans-Dodec-2-enoyl-CoA + H2O  (cytosol)
   Genes: WP_086433294.1 or WP_086434008.1

9. Acyl-CoA dehydrogenase (tetradecanoyl-CoA), EC 1.3.99.3
   FAD + Tetradecanoyl-CoA (n-C14:0CoA) <-> FADH2 + Trans-Tetradec-2-enoyl-CoA  (cytosol)
   Genes: WP_086434080.1 or WP_086434122.1 or WP_086434604.1 or WP_086435052.1 or WP_086435547.1

10. 3-cis-2-trans-enoyl-CoA isomerase, EC 5.3.3.8
   Tetradecenoyl-CoA (n-C14:1CoA) <-> Trans-Tetradec-2-enoyl-CoA  (cytosol)
   Genes: WP_086433294.1 or WP_086433570.1

11. 3-hydroxyacyl-CoA dehydratase (3-hydroxytetradecanoyl-CoA), EC 4.2.1.74
   (S)-3-Hydroxytetradecanoyl-CoA <-> H2O + Trans-Tetradec-2-enoyl-CoA  (cytosol)
   Genes: WP_086433294.1 or WP_086434008.1

12. Acyl-CoA dehydrogenase (octadecanoyl-CoA)
   FAD + Stearoyl-CoA (n-C18:0CoA) <-> FADH2 + Trans-Octadec-2-enoyl-CoA  (cytosol)
   Genes: WP_086434122.1 or WP_086434604.1 or WP_086435052.1 or WP_086435547.1

13. 3-cis-2-trans-enoyl-CoA isomerase, EC 5.3.3.8
   Octadecenoyl-CoA (n-C18:1CoA) <-> Trans-Octadec-2-enoyl-CoA  (cytosol)
   Genes: WP_086433294.1 or WP_086433570.1

14. 3-hydroxyacyl-CoA dehydratase (3-hydroxyoctadecanoyl-CoA), EC 4.2.1.134
   (S)-3-Hydroxyoctadecanoyl-CoA <-> H2O + Trans-Octadec-2-enoyl-CoA  (cytosol)
   Genes: WP_086433294.1 or WP_086434008.1

15. 3-cis-2-trans-enoyl-CoA isomerase, EC 5.3.3.8
   Hexadecenoyl-CoA (n-C16:1CoA) <-> Trans-Hexadec-2-enoyl-CoA  (cytosol)
   Genes: WP_086433294.1 or WP_086433570.1

16. Acyl-CoA dehydrogenase (hexadecanoyl-CoA), EC 1.3.99.3
   FAD + Palmitoyl-CoA (n-C16:0CoA) <-> FADH2 + Trans-Hexadec-2-enoyl-CoA  (cytosol)
   Genes: WP_086434080.1 or WP_086434122.1 or WP_086434604.1 or WP_086435052.1 or WP_086435547.1

17. 3-hydroxyacyl-CoA dehydratase (3-hydroxyhexadecanoyl-CoA), EC 4.2.1.74
   (S)-3-Hydroxyhexadecanoyl-CoA <-> H2O + Trans-Hexadec-2-enoyl-CoA  (cytosol)
   Genes: WP_086433294.1 or WP_086434008.1

18. Acetyl-CoA C-acetyltransferase, EC 2.3.1.9
   2 Acetyl-CoA <-> Acetoacetyl-CoA + CoA  (cytosol)
   Genes: WP_086433293.1 or WP_086434007.1

19. 3-hydroxyacyl-CoA dehydrogenase (acetoacetyl-CoA), EC 1.1.1.35
   Acetoacetyl-CoA + H+ + NADH <-> (S)-3-Hydroxybutanoyl-CoA + NAD+  (cytosol)
   Genes: WP_086433294.1 or WP_086434008.1

20. 3-hydroxyacyl-CoA dehydrogenase (acetoacetyl-CoA), EC 1.1.1.35
   (S)-3-Hydroxybutanoyl-CoA + NAD+ -> Acetoacetyl-CoA + H+ + NADH  (cytosol)
   Genes: WP_086433294.1 or WP_086433570.1 or WP_086434008.1

21. 3-ketoacyl-CoA thiolase, EC 2.3.1.9
   Acetoacetyl-CoA + CoA -> 2 Acetyl-CoA  (cytosol)
   Genes: WP_086433293.1 or WP_086434007.1 or WP_086434119.1

22. Acetyl-CoA C-acyltransferase (butanoyl-CoA) (r), EC 2.3.1.9
   Acetyl-CoA + Butanoyl-CoA <-> 3-Oxohexanoyl-CoA + CoA  (cytosol)
   Genes: WP_086433293.1 or WP_086434007.1

23. 3-hydroxyacyl-CoA dehydrogenase (3-oxohexanoyl-CoA), EC 1.1.1.35
   3-Oxohexanoyl-CoA + H+ + NADH <-> (S)-3-Hydroxyhexanoyl-CoA + NAD+  (cytosol)
   Genes: WP_086433294.1 or WP_086434008.1

24. 3-hydroxyacyl-CoA dehydrogenase (3-oxohexanoyl-CoA), EC 1.1.1.35
   (S)-3-Hydroxyhexanoyl-CoA + NAD+ -> 3-Oxohexanoyl-CoA + H+ + NADH  (cytosol)
   Genes: WP_086433294.1 or WP_086433570.1 or WP_086434008.1

25. Acetyl-CoA C-acyltransferase (hexanoyl-CoA) (r), EC 2.3.1.9
   Acetyl-CoA + Hexanoyl-CoA (n-C6:0CoA) <-> 3-Oxooctanoyl-CoA + CoA  (cytosol)
   Genes: WP_086433293.1 or WP_086434007.1

26. 3-hydroxyacyl-CoA dehydrogenase (3-oxooctanoyl-CoA), EC 1.1.1.35
   3-Oxooctanoyl-CoA + H+ + NADH <-> (S)-3-Hydroxyoctanoyl-CoA + NAD+  (cytosol)
   Genes: WP_086433294.1 or WP_086434008.1

27. 3-hydroxyacyl-CoA dehydrogenase (3-oxooctanoyl-CoA), EC 1.1.1.35
   (S)-3-Hydroxyoctanoyl-CoA + NAD+ -> 3-Oxooctanoyl-CoA + H+ + NADH  (cytosol)
   Genes: WP_086433294.1 or WP_086433570.1 or WP_086434008.1

28. Acetyl-CoA C-acyltransferase (octanoyl-CoA) (r), EC 2.3.1.9
   Acetyl-CoA + Octanoyl-CoA (n-C8:0CoA) <-> 3-Oxodecanoyl-CoA + CoA  (cytosol)
   Genes: WP_086433293.1 or WP_086434007.1

29. 3-hydroxyacyl-CoA dehydrogenase (3-oxodecanoyl-CoA), EC 1.1.1.35
   3-Oxodecanoyl-CoA + H+ + NADH <-> (S)-3-Hydroxydecanoyl-CoA + NAD+  (cytosol)
   Genes: WP_086433294.1 or WP_086434008.1

30. 3-hydroxyacyl-CoA dehydratase (3-hydroxydecanoyl-CoA), EC 4.2.1.74
   (S)-3-Hydroxydecanoyl-CoA <-> Trans-Dec-2-enoyl-CoA + H2O  (cytosol)
   Genes: WP_086433294.1 or WP_086434008.1

31. Acyl-CoA dehydrogenase (decanoyl-CoA), EC 1.3.99.3
   Decanoyl-CoA (n-C10:0CoA) + FAD <-> Trans-Dec-2-enoyl-CoA + FADH2  (cytosol)
   Genes: WP_086434080.1 or WP_086434122.1 or WP_086434604.1 or WP_086435052.1 or WP_086435547.1

32. 3-hydroxyacyl-CoA dehydrogenase (3-oxodecanoyl-CoA), EC 1.1.1.35
   (S)-3-Hydroxydecanoyl-CoA + NAD+ -> 3-Oxodecanoyl-CoA + H+ + NADH  (cytosol)
   Genes: WP_086433294.1 or WP_086433570.1 or WP_086434008.1

33. Acetyl-CoA C-acyltransferase (dodecanoyl-CoA) (r), EC 2.3.1.9
   Acetyl-CoA + Dodecanoyl-CoA (n-C12:0CoA) <-> 3-Oxotetradecanoyl-CoA + CoA  (cytosol)
   Genes: WP_086433293.1 or WP_086434007.1

34. 3-hydroxyacyl-CoA dehydrogenase (3-oxotetradecanoyl-CoA), EC 1.1.1.35
   3-Oxotetradecanoyl-CoA + H+ + NADH <-> (S)-3-Hydroxytetradecanoyl-CoA + NAD+  (cytosol)
   Genes: WP_086433294.1 or WP_086434008.1

35. 3-hydroxyacyl-CoA dehydrogenase (3-oxotetradecanoyl-CoA), EC 1.1.1.35
   (S)-3-Hydroxytetradecanoyl-CoA + NAD+ -> 3-Oxotetradecanoyl-CoA + H+ + NADH  (cytosol)
   Genes: WP_086433294.1 or WP_086433570.1 or WP_086434008.1

36. Acetyl-CoA C-acyltransferase (tetradecanoyl-CoA) (r), EC 2.3.1.9
   Acetyl-CoA + Tetradecanoyl-CoA (n-C14:0CoA) <-> 3-Oxohexadecanoyl-CoA + CoA  (cytosol)
   Genes: WP_086433293.1 or WP_086434007.1

37. 3-hydroxyacyl-CoA dehydrogenase (3-oxohexadecanoyl-CoA), EC 1.1.1.35
   3-Oxohexadecanoyl-CoA + H+ + NADH <-> (S)-3-Hydroxyhexadecanoyl-CoA + NAD+  (cytosol)
   Genes: WP_086433294.1 or WP_086434008.1

38. 3-hydroxyacyl-CoA dehydrogenase (3-oxohexadecanoyl-CoA), EC 1.1.1.35
   (S)-3-Hydroxyhexadecanoyl-CoA + NAD+ -> 3-Oxohexadecanoyl-CoA + H+ + NADH  (cytosol)
   Genes: WP_086433294.1 or WP_086433570.1 or WP_086434008.1

39. Acetyl-CoA acyltransferase (hexadecanoyl-CoA), (r)
   3-Oxooctadecanoyl-CoA + CoA <-> Acetyl-CoA + Palmitoyl-CoA (n-C16:0CoA)  (cytosol)
   Genes: WP_086433293.1 or WP_086434007.1

40. Acetyl-CoA carboxylase, EC 6.4.1.2
   Acetyl-CoA + ATP + Bicarbonate -> ADP + H+ + Malonyl-CoA + Phosphate  (cytosol)
   Genes: WP_086433976.1 and WP_086434623.1 and WP_086435159.1 and WP_086435160.1

41. Malonyl-CoA-ACP transacylase, EC 2.3.1.86
   Acyl carrier protein + Malonyl-CoA <-> CoA + Malonyl-[acyl-carrier protein]  (cytosol)
   Genes: WP_086434361.1 or (WP_086434361.1 and WP_086434363.1)

42. Fatty acid biosynthesis (n-C14:0)
   Acetoacetyl-ACP + 17 H+ + 5 Malonyl-[acyl-carrier protein] + 12 NADPH -> 5 Acyl carrier protein + 5 CO2 + 6 H2O + Myristoyl-ACP (n-C14:0ACP) + 12 NADP+  (cytosol)

43. Acetyl-CoA ACP transacylase, EC 2.3.1.86
   Acyl carrier protein + Acetyl-CoA <-> Acetyl-ACP + CoA  (cytosol)
   Genes: WP_086433971.1 or WP_086434360.1 or WP_086434759.1 or (WP_086434360.1 and WP_086434363.1)

44. Beta-ketoacyl-ACP synthase, EC 2.3.1.86
   Acetyl-ACP + H+ + Malonyl-[acyl-carrier protein] -> Acyl carrier protein + Acetoacetyl-ACP + CO2  (cytosol)
   Genes: WP_086433971.1 or WP_086434759.1

45. Phosphatidic acid synthase (Ecoli)
   Glycerol 3-phosphate + 0.14 Cis-hexadec-9-enoyl-[acyl-carrier protein] (n-C16:1) + 0.04 Myristoyl-ACP (n-C14:0ACP) + Cis-octadec-11-enoyl-[acyl-carrier protein] (n-C18:1) + 0.72 Palmitoyl-ACP (n-C16:0ACP) + 0.1 Cis-tetradec-7-enoyl-[acyl-carrier protein] (n-C14:1) -> 2 Acyl carrier protein + 0.02 Phosphatidate (E.coli)  (cytosol)
   Genes: WP_086434795.1 and WP_086435530.1

46. CDP-Diacylglycerol synthetase (Ecoli)
   CTP + H+ + 0.02 Phosphatidate (E.coli) <-> Diphosphate + 0.02 CDPdiacylglycerol (E coli)  (cytosol)
   Genes: WP_086434147.1

47. Phosphatidylglycerol synthase (Ecoli)
   Glycerol 3-phosphate + 0.02 CDPdiacylglycerol (E coli) <-> CMP + H+ + 0.02 Phosphatidylglycerophosphate (Ecoli)  (cytosol)
   Genes: WP_086434453.1

48. Phosphatidylglycerol phosphate phosphatase (Ecoli), EC 3.1.3.27
   H2O + 0.02 Phosphatidylglycerophosphate (Ecoli) -> Phosphate + 0.02 Phosphatidylglycerol (Ecoli)  (cytosol)
   Genes: WP_086435316.1

49. Beta-ketoacyl-ACP synthase (2), EC 2.3.1.180
   Acetyl-CoA + H+ + Malonyl-[acyl-carrier protein] -> Acetoacetyl-ACP + CO2 + CoA  (cytosol)
   Genes: WP_086434360.1 or WP_086434759.1

50. 3-hydroxy-myristoyl-ACP synthesis
   Dodecanoyl-ACP (n-C12:0ACP) + 2 H+ + Malonyl-[acyl-carrier protein] + NADPH -> (R)-3-Hydroxytetradecanoyl-[acyl-carrier protein] + Acyl carrier protein + CO2 + NADP+  (cytosol)
   Genes: WP_086433971.1 and WP_086434362.1

51. Malonyl-ACP decarboxylase, EC 4.1.1.87
   H+ + Malonyl-[acyl-carrier protein] -> Acetyl-ACP + CO2  (cytosol)
   Genes: WP_086433971.1 or WP_086434759.1

52. Acetyl-CoA C-acyltransferase (decanoyl-CoA) (r), EC 2.3.1.9
   3-Oxododecanoyl-CoA + CoA -> Acetyl-CoA + Decanoyl-CoA (n-C10:0CoA)  (cytosol)
   Genes: WP_086433293.1 or WP_086434007.1

53. 3-hydroxyacyl-CoA dehydrogenase (3-oxododecanoyl-CoA), EC 1.1.1.35
   3-Oxododecanoyl-CoA + H+ + NADH <-> (S)-3-Hydroxydodecanoyl-CoA + NAD+  (cytosol)
   Genes: WP_086433294.1 or WP_086434008.1

54. 3-hydroxyacyl-CoA dehydrogenase (3-oxododecanoyl-CoA), EC 1.1.1.35
   (S)-3-Hydroxydodecanoyl-CoA + NAD+ -> 3-Oxododecanoyl-CoA + H+ + NADH  (cytosol)
   Genes: WP_086433294.1 or WP_086433570.1 or WP_086434008.1

55. 3-hydroxyacyl-CoA dehydrogenase (3-oxooctadecanoyl-CoA), peroxisomal, EC 1.1.1.35
   3-Oxooctadecanoyl-CoA + H+ + NADH <-> (S)-3-Hydroxyoctadecanoyl-CoA + NAD+  (cytosol)
   Genes: WP_086433294.1 or WP_086434008.1

56. 3-hydroxyacyl-CoA dehydrogenase (3-oxooctadecanoyl-CoA), EC 1.1.1.35
   (S)-3-Hydroxyoctadecanoyl-CoA + NAD+ -> 3-Oxooctadecanoyl-CoA + H+ + NADH  (cytosol)
   Genes: WP_086433294.1 or WP_086433570.1 or WP_086434008.1